Pathway: Tryptophan metabolism - Pseudomonas poae
KEGG pathway ppz00380
Organism: Pseudomonas poae (Prokaryotes > Bacteria > other Gammaproteobacteria > Pseudomonas)
The steps and any description are KEGG's general ones. This genome's genes are matched to them by orthology.
Class: Metabolism > Amino acid metabolism

Reactions
- 3-Hydroxyanthranilate => Cinnavalininate. 2 3-Hydroxyanthranilate + 4 Oxygen <=> Cinnavalininate + 2 Superoxide + 2 Hydrogen peroxide + 2 H+ (R02670, EC 1.11.1.6). Catalysed by catalase: H045_09000, H045_11615, H045_17150, H045_17885, katE (H045_21430).
- Indole-3-acetaldehyde => Indole-3-acetate. Indole-3-acetaldehyde + NAD+ + H2O <=> Indole-3-acetate + NADH + H+ (R02678, EC 1.2.1.3). Catalysed by aldehyde dehydrogenase (NAD+): H045_07915, H045_13860.
- (Indol-3-yl)acetamide => Indole-3-acetate. (Indol-3-yl)acetamide + H2O <=> Indole-3-acetate + Ammonia (R03096, EC 3.5.1.4). Catalysed by amidase: H045_05765, H045_08890, H045_08955, H045_09505.
- 3-Indoleacetonitrile => Indole-3-acetate. 3-Indoleacetonitrile + 2 H2O <=> Indole-3-acetate + Ammonia (R03093, EC 3.5.5.1). Catalysed by nitrilase: H045_09705.
- 2-Oxoadipate => Glutaryl-CoA. 2-Oxoadipate + CoA + NAD+ <=> Glutaryl-CoA + CO2 + NADH + H+ (R01933, EC 1.2.1.-). Catalysed by dihydrolipoyl dehydrogenase: H045_05325, H045_11890; 2-oxoglutarate dehydrogenase E2 component (dihydrolipoamide succinyltransferase): H045_05320.
- Glutaryl-CoA => Crotonoyl-CoA. Glutaryl-CoA + Electron-transferring flavoprotein <=> Crotonoyl-CoA + Reduced electron-transferring flavoprotein + CO2 (R02488, EC 1.3.8.6). Catalysed by glutaryl-CoA dehydrogenase: H045_21615.
- Crotonoyl-CoA => (S)-3-Hydroxybutanoyl-CoA. (S)-3-Hydroxybutanoyl-CoA <=> Crotonoyl-CoA + H2O (R03026, EC 4.2.1.17). Catalysed by enoyl-CoA hydratase: H045_08655; 3-hydroxyacyl-CoA dehydrogenase / enoyl-CoA hydratase / 3-hydroxybutyryl-CoA epimerase / enoyl-CoA isomerase: fadB (H045_04280).
- (S)-3-Hydroxybutanoyl-CoA => Acetoacetyl-CoA. (S)-3-Hydroxybutanoyl-CoA + NAD+ <=> Acetoacetyl-CoA + NADH + H+ (R01975, EC 1.1.1.35). Catalysed by 3-hydroxyacyl-CoA dehydrogenase / enoyl-CoA hydratase / 3-hydroxybutyryl-CoA epimerase / enoyl-CoA isomerase: fadB.
- Acetoacetyl-CoA => Acetyl-CoA. 2 Acetyl-CoA <=> CoA + Acetoacetyl-CoA (R00238, EC 2.3.1.9). Catalysed by acetyl-CoA C-acetyltransferase: H045_06265, H045_08645, H045_10180, H045_23970.
- 5-Hydroxyindoleacetaldehyde => 5-Hydroxyindoleacetate. 5-Hydroxyindoleacetaldehyde + NAD+ + H2O <=> 5-Hydroxyindoleacetate + H+ + NADH (R04903, EC 1.2.1.3). Catalysed by aldehyde dehydrogenase (NAD+): H045_07915, H045_13860.
